Protein homeostasis > protein quality control > Hsp90 chaperone system > Hsp90-co-chaperone (SGT1)
Salvia bowleyana, MapMan bin assignment (PLAZA 5.0)

Identifier: 19.1.6.3
Parent bin: Protein homeostasis > protein quality control > Hsp90 chaperone system

Genes assigned to this bin (2):
- SalBow2G1297
- SalBow4G2106
